Cysteine and methionine metabolism in unclassified Barnesiellaceae (metagenomic species pangenome msp_0702)
Subsystem of Gut microbiome atlas model msp_0702, a genome-scale metabolic model of unclassified Barnesiellaceae (metagenomic species pangenome msp_0702). It holds 20 reactions.
The model file names no subsystems; reactions are grouped by the subsystem or pathway that their identifiers have in BiGG, VMH, KEGG or MetaCyc, so a group may be only a fragment of its pathway.

- Acetyl-CoA + L-Serine → CoA + O-Acetyl-L-serine in the cytosol. serine O-acetyltransferase (EC 2.3.1.30), no gene assigned.
- H2S + O-Acetyl-L-serine → Acetate + H+ + L-Cysteine in the cytosol. O3-Acetyl-L-serine acetate-lyase (adding hydrogen sulfide) (EC 2.5.1.47, 2.5.1.65, 4.2.99.8), no gene assigned.
- H2O + L-Cysteine → NH3 + Pyruvate + H2S in the cytosol. L-Cysteine L-homocysteine-lyase (deaminating) (EC 4.1.99.1, 4.4.1.1, 4.4.1.8), no gene assigned.
- H2O + L-Cystine ⇌ NH3 + Pyruvate + Thiocysteine in the cytosol. L-Cystine Lysteine-lyase (deaminating) (EC 4.4.1.1, 4.4.1.8), no gene assigned.
- H2S + O-Acetyl-L-homoserine → Acetate + H+ + Homocysteine in the cytosol. O-Acetyl-L-homoserine acetate-lyase (adding methanethiol) (EC 2.5.1.49, 4.2.99.8, 4.2.99.10), no gene assigned.
- 5-Methyltetrahydrofolate + Homocysteine → L-Methionine + Tetrahydrofolate in the cytosol. 5-Methyltetrahydrofolate:L-homocysteine S-methyltransferase (EC 2.1.1.13, 2.1.1.14), no gene assigned.
- H2O + ATP + L-Methionine ⇌ Phosphate + PPi + S-Adenosyl-L-methionine in the cytosol. ATP:L-methione S-adenosyltransferase (EC 2.5.1.6), no gene assigned.
- S-Adenosyl-L-methionine + DNA cytosine → S-Adenosyl-homocysteine + H+ + DNA 5-methylcytosine in the cytosol. S-Adenosyl-L-methionine:DNA (cytosine-5-)-methyltransferase (EC 2.1.1.37), no gene assigned.
- H2O + S-Adenosyl-homocysteine ⇌ Adenine + S-Ribosylhomocysteine in the cytosol. S-Adenosyl-L-homocysteine homocysteinylribohydrolase (EC 3.2.2.9), no gene assigned.
- H2O + 5-Methylthioadenosine ⇌ Adenine + 5-Methylthio-D-ribose in the cytosol. Methylthioadenosine methylthioribohydrolase (EC 3.2.2.16, 3.2.2.9), no gene assigned.
- 5-Methyltetrahydropteroyltri-L-glutamate + Homocysteine → L-Methionine + Tetrahydropteroyltri-L-glutamate in the cytosol. 5-Methyltetrahydropteroyltri-L-glutamate:L-homocysteine (EC 2.1.1.14), no gene assigned.
- 2-Oxoglutarate + L-Cysteine ⇌ L-Glutamate + Mercaptopyruvate in the cytosol. L-Cysteine:2-oxoglutarate aminotransferase (EC 2.6.1.3, 2.6.1.1), no gene assigned.
- 2-Oxoglutarate + L-Cysteate ⇌ L-Glutamate + 3-Sulfopyruvate in the cytosol. L-Cysteate:2-oxoglutarate aminotransferase (EC 2.6.1.1), no gene assigned.
- L-Glutamate + 3-Sulfinopyruvate → 2-Oxoglutarate + 3-Sulfinoalanine in the cytosol. 3-Sulfino-L-alanine:2-oxoglutarate aminotransferase (EC 2.6.1.1), no gene assigned.
- L-Serine ⇌ H2O + Dehydroalanine in the cytosol. L-Serine hydro-lyase (deaminating) (EC 4.3.1.17), no gene assigned.
- Acetyl-CoA + L-Homoserine → CoA + O-Acetyl-L-homoserine in the cytosol. Acetyl-CoA:L-homoserine O-acetyltransferase (EC 2.3.1.31), no gene assigned.
- H2S2O3 + O-Acetyl-L-homoserine + trdrd → Acetate + Sulfite + Homocysteine + trdox in the cytosol. O-Acetyl-L-homoserine acetate-lyase (adding methanethiol) (EC 2.5.1.49), no gene assigned.
- Succinyl-CoA + L-Homoserine → CoA + O-Succinyl-L-homoserine in the cytosol. Succinyl-CoA:L-homoserine O-succinyltransferase (EC 2.3.1.46), no gene assigned.
- Putrescine + S-Adenosylmethioninamine → H+ + 5-Methylthioadenosine + Spermidine in the cytosol. S-Adenosylmethioninamine:putrescine 3-aminopropyltransferase (EC 2.5.1.16), no gene assigned.
- Spermidine + S-Adenosylmethioninamine → H+ + 5-Methylthioadenosine + Spermine in the cytosol. S-Adenosylmethioninamine:putrescine 3-aminopropyltransferase (EC 2.5.1.16, 2.5.1.22), no gene assigned.